Fatty Acid Degradation in Schaalia turicensis
Subsystem of 131111.13 (emmamglass/Bacterial_Pathogens_GENRE_Database), a genome-scale metabolic model of Schaalia turicensis. It holds 7 reactions and 5 genes.
The model file names no subsystems; reactions are grouped by the subsystem or pathway that their identifiers have in BiGG, VMH, KEGG or MetaCyc, so a group may be only a fragment of its pathway.
Identifiers like mdx:BTO20_12475 are KEGG genes, often of other species, which seem to stand in for this genome's matching genes.

- 1-Alcohol + NAD ⇌ NADH + H+ + RCHO in the cytosol. primary_alcohol:NAD+ oxidoreductase (EC 1.1.1.1, 1.1.1.71), encoded by mdx:BTO20_12475.
- Butyryl-CoA + FAD ⇌ Crotonyl-CoA + FADH2 in the cytosol. Butanoyl-CoA:oxygen 2-oxidoreductase (EC 1.3.3.6, 1.3.8.1, 1.3.99.-), encoded by ctc:CTC_01387 or boz:DBV39_08730.
- Crotonyl-CoA + H2O ⇌ (S)-3-Hydroxybutyryl-CoA in the cytosol. Probable Enoyl-Coa Hydratase/Isomerase (EC 4.2.1.-, 4.2.1.17, 4.2.1.55), encoded by dex:HWD60_13890.
- Higher fatty acid + ATP + ACP ⇌ PPi + AMP + H+ + Acyl-[acyl-carrier protein] in the cytosol. Long-chain-fatty-acid:[acyl-carrier-protein] ligase (AMP-forming) (EC 6.2.1.20), encoded by nio:NITINOP_1934.
- FADH2 + (2E)-Dodecenoyl-CoA → Lauroyl-CoA + FAD in the cytosol. Lauroyl-CoA:(acceptor) 2,3-oxidoreductase (EC 1.3.3.6, 1.3.99.-, 1.3.99.13), encoded by boz:DBV39_08730.
- FADH2 + (2E)-Octenoyl-CoA → Octanoyl-CoA + FAD in the cytosol. Octanoyl-CoA:oxygen 2-oxidoreductase (EC 1.3.3.6, 1.3.99.-, 1.3.99.13), encoded by boz:DBV39_08730.
- FADH2 + (2E)-Decenoyl-CoA → Decanoyl-CoA + FAD in the cytosol. Decanoyl-CoA:(acceptor) 2,3-oxidoreductase (EC 1.3.3.6, 1.3.99.-, 1.3.99.13), encoded by boz:DBV39_08730.